Organism: Blastococcus xanthinilyticus. Proteins placed by automatic annotation (unreviewed entries).

Sub-pathway: spermidine from putrescine
Step 1 of 1: spermidine synthase (EC 2.5.1.16). Genes: speE (BD833_12711, A0A5S5CKF0)
  S-adenosyl 3-(methylsulfanyl)propylamine + putrescine = S-methyl-5'-thioadenosine + spermidine + H(+) [RHEA:12721]

Pathway: spermidine biosynthesis (amine and polyamine biosynthesis) in Blastococcus xanthinilyticus.
